Pathway: Chloroalkane and chloroalkene degradation - Dickeya ananatis
KEGG pathway dad00625
Organism: Dickeya ananatis (Prokaryotes > Bacteria > Enterobacteria > Dickeya)
Genes are placed on KEGG's reference pathway by orthology. The organism may not use every step.
Only part of this genome's gene assignments is listed here.
Class: Metabolism > Xenobiotics biodegradation and metabolism

Reactions
- trans-3-Chloro-2-propene-1-ol => trans-3-Chloroallyl aldehyde. trans-3-Chloro-2-propene-1-ol + NAD+ <=> trans-3-Chloroallyl aldehyde + NADH + H+ (R05233, EC 1.1.1.1). Catalysed by S-(hydroxymethyl)glutathione dehydrogenase / alcohol dehydrogenase: V6C41_17205; acetaldehyde dehydrogenase / alcohol dehydrogenase: adhE (V6C41_18190); alcohol dehydrogenase: yiaY (V6C41_19845).
- cis-3-Chloro-2-propene-1-ol => cis-3-Chloroallyl aldehyde. cis-3-Chloro-2-propene-1-ol + NAD+ <=> cis-3-Chloroallyl aldehyde + NADH + H+ (R05234, EC 1.1.1.1). Catalysed by S-(hydroxymethyl)glutathione dehydrogenase / alcohol dehydrogenase: V6C41_17205; acetaldehyde dehydrogenase / alcohol dehydrogenase: adhE; alcohol dehydrogenase: yiaY.
- Acetylene => Ethylene. Acetylene + Reduced ferredoxin + 2 H+ + ATP + H2O <=> Ethylene + Oxidized ferredoxin + ADP + Orthophosphate (R05496, EC 1.18.6.1). Catalysed by nitrogenase molybdenum-iron protein alpha chain: nifD (V6C41_05410); nitrogenase iron protein NifH: nifH (V6C41_05415); nitrogenase molybdenum-iron protein beta chain: nifK (V6C41_05405).
